Gluconeogenesis in Chryseobacterium luteum

Class: Carbohydrate biosynthesis. Proteins placed by automatic annotation (unreviewed entries).

Member: glucose-6-phosphate isomerase (EC 5.3.1.9). Genes: pgi (IX38_02960, A0A085ZYF3)
  alpha-D-glucose 6-phosphate = beta-D-fructose 6-phosphate [RHEA:11816]
Member: triose-phosphate isomerase (EC 5.3.1.1). Genes: tpiA (IX38_09415, A0A085ZT63)
  D-glyceraldehyde 3-phosphate = dihydroxyacetone phosphate [RHEA:18585]
Member: phosphoenolpyruvate carboxykinase (ATP) (EC 4.1.1.49). Genes: pckA (IX38_05845, A0A085ZV27)
  oxaloacetate + ATP = phosphoenolpyruvate + ADP + CO2 [RHEA:18617]
